Organism: Chenopodium quinoa
Source: MapMan bin assignment (MapMan store resource 546)

Genes assigned to this bin (2):
- aur62008851-ra
- aur62025395-ra

MapMan bin: Photosynthesis > photophosphorylation > photosystem I > PS-I complex > component PsaE
Identifier: 1.1.4.2.5
Parent bin: Photosynthesis > photophosphorylation > photosystem I > PS-I complex
